Organism: Zea mays
Source: MapMan bin assignment (MapMan store resource 537)

EC_1 oxidoreductases (452):
LOC103652871 LOC100281654 LOC100382969 Zm00001d020786 LOC103636106 LOC100273138 LOC103654095 LOC103644035 LOC103653100 Zm00001d025641 lox1 LOC103639121 LOC100217119 LOC103638604 Zm00001d034292 LOC100279819 LOC100281860 LOC100217161 LOC103652911 LOC100192848 lox3 LOC100384432 LOC100217017 LOC100273139 LOC100216819
LOC100279403 LOC103641249 LOC103646058 LOC103651810 LOC100272850 LOC103636714 Zm00001d026581 Zm00001d051246 LOC542713 LOC100285611 LOC100282831 LOC100272887 LOC103632615 LOC100501658 LOC100384012 LOC100191779 LOC103631977 lox6 LOC103647360 Zm00001d034118 LOC100192556 LOC103639066 LOC100381485 LOC113839551 LOC100381883
Zm00001d011368 LOC100382449 Zm00001d030685 Zm00001d033618 LOC100281112 Zm00001d003581 LOC100279427 Zm00001d032468 Zm00001d041939 LOC103640488 LOC103653333 LOC100382263 Zm00001d052374 LOC100273181 LOC100277507 LOC103643735 LOC100284272 LOC103640343 LOC100384011 LOC103639182 LOC103655426 Zm00001d022215 LOC100285776 LOC103638381 LOC103633692
LOC109939182 Zm00001d015406 LOC100274235 LOC100279407 LOC100502492 LOC100192631 LOC100279597 LOC100284173 LOC100194166 LOC103636404 LOC103626352 LOC100273436 LOC100381799 LOC103634427 LOC100501664 LOC103636074 LOC103639048 LOC103654275 LOC100383687 LOC100273010 LOC100194055 LOC100281336 LOC103625710 LOC100383167 LOC100275791
LOC100194085 Zm00001d005184 LOC100194367 lox9 LOC100382372 LOC111589253 LOC100285809 Zm00001d035724 LOC103641574 LOC100381532 opr1 LOC100272288 LOC103636555 LOC103647484 LOC103638656 LOC103640866 LOC100382246 Zm00001d019415 LOC100285293 CYP714B3 LOC100272371 Zm00001d040219 LOC100273624 lox5 LOC103628966
LOC103654936 LOC103636103 LOC100284686 LOC103641402 Zm00001d038867 LOC103643840 LOC103641956 LOC103626064 LOC103626128 LOC103652733 LOC103653069 LOC103631694 LOC103647610 LOC100383321 Zm00001d033470 Zm00001d006877 LOC103643803 LOC100191240 LOC103644585 LOC103638736 Zm00001d051769 LOC103643229 Zm00001d038073 LOC100284774 LOC100273052
LOC100279536 LOC109945743 LOC103635087 LOC100192575 LOC103636104 LOC103626790 LOC103641082 CYP92C6 LOC103641985 LOC103649684 opr2 LOC103653139 LOC100281145 LOC100286850 LOC103652787 LOC103627541 LOC100281168 LOC100285694 LOC100282250 LOC100272856 LOC100191789 LOC103629835 LOC100282835 LOC103647611 LOC103649401
Zm00001d029288 LOC103642860 LOC103646260 LOC100383438 LOC100501834 LOC100383880 LOC100285297 LOC103644036 LOC100283169 LOC100285407 LOC103643362 LOC100857059 LOC100286195 LOC100285598 Zm00001d046262 LOC100382251 LOC100282958 opr3 Zm00001d030595 LOC100383885 Zm00001d003173 Zm00001d004356 LOC103649794 LOC100284095 LOC103626993
Zm00001d023296 LOC100286852 LOC100194388 LOC100281855 LOC103652695 LOC100284951 LOC103625868 LOC103656053 LOC100383581 LOC103644032 LOC100274592 LOC100382073 LOC103652724 LOC103653744 Zm00001d037444 LOC103646790 LOC100273473 LOC100273063 LOC100193472 LOC103627438 LOC103635001 LOC103628355 LOC103628432 LOC100284821 LOC100283694
LOC103635519 LOC100126887 lox2 LOC100382386 LOC100217085 LOC103640860 LOC100281854 LOC100382651 LOC103652111 LOC100382629 Zm00001d027423 LOC109939612 LOC100192876 LOC100274358 LOC103636322 LOC109940614 LOC100382116 LOC100279840 LOC103646055 LOC103639113 Zm00001d007569 LOC100382160 LOC100193070 LOC103639279 LOC103631958
LOC103644296 LOC103628119 Zm00001d020562 LOC100216678 LOC100284998 LOC103644139 LOC100501672 LOC100274430 LOC100194348 lox12 LOC100383092 LOC100281206 LOC103636896 LOC100192706 LOC100191657 LOC103632694 opr6 lox4 LOC100280419 LOC100272868 LOC103640324 LOC100191885 LOC100280127 LOC103642652 LOC100284124
LOC103640166 LOC103651469 Zm00001d031559 LOC100273040 LOC100217090 LOC100272761 LOC103630705 LOC100285285 LOC103649488 LOC100273457 LOC100282911 Zm00001d023690 LOC100217128 LOC100273519 Zm00001d034471 LOC100273237 LOC100037812 LOC732839 LOC100191791 LOC103649549 LOC103630028 LOC103637620 LOC103652726 LOC100278320 LOC103655109
LOC100282692 LOC100273344 LOC100280519 LOC103650157 LOC100279836 LOC103653077 LOC541913 LOC103649170 LOC103633048 LOC100194249 LOC103652681 LOC100382204 LOC103629711 LOC606456 LOC100274507 LOC100281302 Zm00001d042679 LOC103627746 LOC100382177 LOC103625869 LOC103634972 LOC100277777 LOC103633567 LOC103628127 LOC103646258
LOC103640646 Zm00001d003741 LOC103650734 LOC103655881 LOC100279598 LOC109942454 LOC112163586 LOC100276794 Zm00001d048800 LOC103634425 LOC103626086 LOC541866 LOC100383470 LOC103643375 LOC100191218 LOC103632819 LOC109941639 LOC100501753 opr5 LOC103626061 LOC103643661 LOC100384710 Zm00001d008414 LOC100501109 LOC100192586
Zm00001d048864 LOC109944638 LOC103631860 LOC103652574 LOC103630457 LOC100283644 LOC100279973 LOC541977 LOC103626026 LOC103634490 LOC103649704 LOC100285637 LOC100272865 LOC103655336 LOC109940384 opr4 LOC109945297 LOC100384816 LOC103629010 LOC100381809 LOC100275552 LOC100501262 Zm00001d022532 LOC100274473 LOC542717
LOC100280087 LOC103641445 LOC100277073 Zm00001d006649 LOC103649860 LOC100281925 LOC100193665 LOC103646891 LOC100278079 LOC103647886 LOC100272737 LOC100281700 LOC103626273 LOC100501344 Zm00001d042467 Zm00001d044154 LOC103654533 LOC103641262 LOC100282970 LOC103643029 LOC100193755 LOC103629710 Zm00001d045141 Zm00001d008931 LOC100191246
LOC732784 LOC100272916 LOC103652265 LOC100285987 LOC103648173 LOC100285730 LOC103634451 Zm00001d027391 LOC100281076 LOC100273153 LOC103635008 LOC100501486 LOC115066718 LOC100381673 LOC103631856 LOC100280420 LOC100382554 LOC100384864 LOC100382525 LOC100273454 LOC103635019 LOC103640490 LOC100274356 LOC107522037 LOC103640554
LOC103655008 LOC100282672 LOC103641036 LOC103629842 LOC103644033 LOC103645859 LOC100280034 LOC109943052 LOC100281181 LOC103638801 LOC100191526 LOC100217183 LOC100193965 LOC100381744 LOC100280281 LOC103641288 LOC103646607 LOC100282094 LOC100383503 Zm00001d029176 LOC100282122 LOC100191675 LOC103647920 LOC100273577 LOC100281774
LOC100383082 Zm00001d040539

EC_2 transferases (875):
LOC100037784 LOC100127014 LOC100147731 LOC100158231 LOC100174970 LOC100191226 LOC100191238 LOC100191239 LOC100191265 LOC100191288 LOC100191290 LOC100191365 LOC100191493 LOC100191537 LOC100191584 LOC100191608 LOC100191614 LOC100191617 LOC100191664 LOC100191720 LOC100191721 LOC100191746 LOC100191750 LOC100191890 LOC100191910
LOC100191927 LOC100191964 LOC100191978 LOC100191999 LOC100192114 LOC100192646 LOC100192739 LOC100192834 LOC100192877 LOC100192890 LOC100193067 LOC100193149 LOC100193171 LOC100193199 LOC100193288 LOC100193302 LOC100193511 LOC100193561 LOC100193581 LOC100193724 LOC100193773 LOC100193798 LOC100194073 LOC100194105 LOC100194373
LOC100216635 LOC100216716 LOC100216722 LOC100216746 LOC100216991 LOC100217032 LOC100217043 LOC100217143 LOC100217162 LOC100217265 LOC100217276 LOC100272531 LOC100272541 LOC100272633 LOC100272672 LOC100272724 LOC100272744 LOC100272780 LOC100272814 LOC100272836 LOC100272862 LOC100272885 LOC100272924 LOC100273019 LOC100273022
LOC100273043 LOC100273223 LOC100273247 LOC100273465 LOC100273555 LOC100273714 LOC100273755 LOC100273808 LOC100274231 LOC100274269 LOC100274286 LOC100274300 LOC100274317 LOC100274322 LOC100274392 LOC100274426 LOC100274434 LOC100274517 LOC100274523 LOC100274532 LOC100274555 LOC100274700 LOC100275341 LOC100275767 LOC100277344
LOC100277465 LOC100277943 LOC100279371 LOC100279546 LOC100279562 LOC100279600 LOC100279628 LOC100279664 LOC100279735 LOC100279755 LOC100279833 LOC100279841 LOC100279846 LOC100279982 LOC100279986 LOC100280003 LOC100280082 LOC100280107 LOC100280143 LOC100280156 LOC100280459 LOC100280876 LOC100280958 LOC100281067 LOC100281070
LOC100281073 LOC100281121 LOC100281173 LOC100281179 LOC100281202 LOC100281220 LOC100281284 LOC100281293 LOC100281319 LOC100281333 LOC100281527 LOC100281569 LOC100281600 LOC100281684 LOC100281691 LOC100281698 LOC100281699 LOC100281727 LOC100281731 LOC100281743 LOC100281775 LOC100281786 LOC100281891 LOC100281894 LOC100281927
LOC100282080 LOC100282166 LOC100282183 LOC100282191 LOC100282209 LOC100282415 LOC100282603 LOC100282604 LOC100282611 LOC100282743 LOC100282820 LOC100282827 LOC100282829 LOC100282905 LOC100282988 LOC100283006 LOC100283009 LOC100283046 LOC100283088 LOC100283129 LOC100283138 LOC100283159 LOC100283204 LOC100283318 LOC100283389
LOC100283506 LOC100283536 LOC100283564 LOC100283727 LOC100283834 LOC100283909 LOC100284063 LOC100284097 LOC100284134 LOC100284183 LOC100284228 LOC100284242 LOC100284251 LOC100284287 LOC100284404 LOC100284667 LOC100284673 LOC100284708 LOC100284721 LOC100284736 LOC100284770 LOC100284780 LOC100284805 LOC100284856 LOC100284943
LOC100284975 LOC100285016 LOC100285032 LOC100285134 LOC100285180 LOC100285433 LOC100285492 LOC100285511 LOC100285528 LOC100285624 LOC100285666 LOC100286046 LOC100286158 LOC100286169 LOC100286312 LOC100286381 LOC100303908 LOC100304329 LOC100304381 LOC100381444 LOC100381650 LOC100381705 LOC100381808 LOC100381816 LOC100381972
LOC100382065 LOC100382208 LOC100382222 LOC100382228 LOC100382250 LOC100382341 LOC100382376 LOC100382417 LOC100382469 LOC100382972 LOC100382994 LOC100383065 LOC100383097 LOC100383146 LOC100383325 LOC100383417 LOC100383459 LOC100383517 LOC100383536 LOC100383589 LOC100383603 LOC100383681 LOC100383745 LOC100383897 LOC100383960
LOC100383989 LOC100384027 LOC100384143 LOC100384177 LOC100384203 LOC100384288 LOC100384470 LOC100384481 LOC100384693 LOC100384765 LOC100384802 LOC100500707 LOC100500709 LOC100501125 LOC100501332 LOC100501354 LOC100501482 LOC100501498 LOC100501519 LOC100501555 LOC100502310 LOC100502355 LOC100502448 LOC100502499 LOC100856925
LOC103625890 LOC103626075 LOC103626108 LOC103626199 LOC103626341 LOC103626627 LOC103626938 LOC103626945 LOC103626975 LOC103627130 LOC103627131 LOC103627324 LOC103627390 LOC103627455 LOC103627717 LOC103627970 LOC103627978 LOC103627979 LOC103627987 LOC103628023 LOC103628026 LOC103628204 LOC103628296 LOC103628300 LOC103628436
LOC103628591 LOC103628614 LOC103628618 LOC103628763 LOC103628810 LOC103628995 LOC103629065 LOC103629213 LOC103629360 LOC103629478 LOC103629498 LOC103629582 LOC103629612 LOC103629681 LOC103629777 LOC103629860 LOC103629923 LOC103630075 LOC103630119 LOC103630127 LOC103630308 LOC103630314 LOC103630531 LOC103630536 LOC103630606
LOC103630607 LOC103630776 LOC103630934 LOC103630984 LOC103631082 LOC103631128 LOC103631297 LOC103631564 LOC103631602 LOC103631646 LOC103631816 LOC103632152 LOC103632334 LOC103632620 LOC103632693 LOC103632715 LOC103632728 LOC103632842 LOC103633012 LOC103633102 LOC103633203 LOC103633204 LOC103633442 LOC103633611 LOC103633799
LOC103633813 LOC103633833 LOC103634002 LOC103634139 LOC103634366 LOC103634669 LOC103634695 LOC103634751 LOC103634752 LOC103634753 LOC103634757 LOC103634763 LOC103634767 LOC103634832 LOC103634833 LOC103634994 LOC103635544 LOC103635614 LOC103635745 LOC103635817 LOC103635822 LOC103635837 LOC103635930 LOC103636181 LOC103636194
LOC103636195 LOC103636208 LOC103636474 LOC103636651 LOC103636673 LOC103636674 LOC103636743 LOC103637399 LOC103637414 LOC103637726 LOC103637728 LOC103637798 LOC103637891 LOC103637962 LOC103638079 LOC103638121 LOC103638319 LOC103638415 LOC103638667 LOC103638794 LOC103638967 LOC103638999 LOC103639000 LOC103639068 LOC103639079
LOC103639152 LOC103639215 LOC103639325 LOC103639665 LOC103639752 LOC103639852 LOC103639943 LOC103640082 LOC103640109 LOC103640110 LOC103640322 LOC103640406 LOC103640659 LOC103640661 LOC103640843 LOC103641180 LOC103641186 LOC103641319 LOC103641358 LOC103641365 LOC103641459 LOC103641460 LOC103641505 LOC103641506 LOC103641520
LOC103641588 LOC103641589 LOC103641596 LOC103641873 LOC103642033 LOC103642034 LOC103642154 LOC103642306 LOC103642370 LOC103642376 LOC103642530 LOC103642797 LOC103643016 LOC103643143 LOC103643324 LOC103643377 LOC103643693 LOC103643796 LOC103644244 LOC103644473 LOC103644771 LOC103644849 LOC103645009 LOC103645139 LOC103645270
LOC103645449 LOC103645607 LOC103645712 LOC103645884 LOC103645890 LOC103645896 LOC103645962 LOC103645979 LOC103646094 LOC103646469 LOC103646488 LOC103646618 LOC103646623 LOC103646676 LOC103646792 LOC103646871 LOC103647077 LOC103647090 LOC103647166 LOC103647206 LOC103647285 LOC103647308 LOC103647368 LOC103647389 LOC103647391
LOC103647591 LOC103647631 LOC103647700 LOC103647706 LOC103647933 LOC103648034 LOC103648159 LOC103648232 LOC103648367 LOC103648368 LOC103648736 LOC103648954 LOC103649130 LOC103649209 LOC103649226 LOC103649471 LOC103649472 LOC103649538 LOC103649558 LOC103649606 LOC103649614 LOC103649667 LOC103649670 LOC103649679 LOC103649702
LOC103649762 LOC103649769 LOC103649789 LOC103649803 LOC103649816 LOC103649821 LOC103649825 LOC103649884 LOC103649969 LOC103649993 LOC103650032 LOC103650033 LOC103650038 LOC103650138 LOC103650249 LOC103650471 LOC103650703 LOC103650749 LOC103650790 LOC103651084 LOC103651137 LOC103651148 LOC103651208 LOC103651335 LOC103651380
LOC103651659 LOC103651762 LOC103651811 LOC103652493 LOC103652526 LOC103652550 LOC103652606 LOC103652774 LOC103652788 LOC103652790 LOC103652791 LOC103652915 LOC103652952 LOC103652958 LOC103653102 LOC103653130 LOC103653161 LOC103653241 LOC103653257 LOC103653280 LOC103653367 LOC103653389 LOC103653427 LOC103653449 LOC103653645
LOC103653760 LOC103653761 LOC103653766 LOC103653770 LOC103653772 LOC103653911 LOC103653943 LOC103654185 LOC103654242 LOC103654243 LOC103654267 LOC103654319 LOC103654324 LOC103654409 LOC103654413 LOC103654421 LOC103654467 LOC103654468 LOC103654693 LOC103654972 LOC103655055 LOC103655550 LOC103655842 LOC103655865 LOC103655923
LOC103656014 LOC103656036 LOC107403149 LOC107546756 LOC107546776 LOC109939239 LOC109939291 LOC109940776 LOC109941165 LOC109941183 LOC109941412 LOC109942025 LOC109942171 LOC109942172 LOC109942176 LOC109942192 LOC109942262 LOC109942297 LOC109942585 LOC109942760 LOC109942788 LOC109942845 LOC109942894 LOC109942906 LOC109943102
LOC109943148 LOC109943156 LOC109943562 LOC109943760 LOC109943781 LOC109944370 LOC109944379 LOC109945764 LOC109945899 LOC109946117 LOC110740342 LOC110806309 LOC111589974 LOC118472236 LOC124153160 LOC541682 LOC541696 LOC542059 LOC542104 LOC542105 LOC542250 LOC542312 LOC542671 LOC542706 LOC542737
LOC542761 LOC542762 LOC606428 LOC732828 LOCLOC100284690 sm2 Zm00001d000174 Zm00001d000180 Zm00001d000185 Zm00001d000189 Zm00001d000371 Zm00001d002193 Zm00001d002365 Zm00001d002507 Zm00001d002645 Zm00001d002753 Zm00001d002809 Zm00001d002949 Zm00001d003028 Zm00001d003625 Zm00001d003638 Zm00001d003727 Zm00001d003856 Zm00001d004041 Zm00001d004074
Zm00001d004079 Zm00001d004134 Zm00001d004183 Zm00001d004184 Zm00001d004238 Zm00001d004461 Zm00001d004479 Zm00001d004610 Zm00001d004642 Zm00001d004940 Zm00001d004950 Zm00001d005176 Zm00001d005377 Zm00001d005735 Zm00001d006033 Zm00001d006140 Zm00001d006693 Zm00001d006786 Zm00001d007101 Zm00001d007219 Zm00001d007350 Zm00001d007370 Zm00001d007424 Zm00001d007541 Zm00001d007869
Zm00001d008441 Zm00001d008460 Zm00001d008465 Zm00001d008466 Zm00001d008468 Zm00001d008479 Zm00001d008586 Zm00001d008809 Zm00001d008949 Zm00001d009688 Zm00001d009791 Zm00001d010157 Zm00001d010258 Zm00001d010296 Zm00001d010297 Zm00001d010299 Zm00001d010302 Zm00001d011693 Zm00001d011694 Zm00001d011991 Zm00001d012113 Zm00001d012208 Zm00001d012384 Zm00001d013316 Zm00001d013450
Zm00001d013510 Zm00001d013591 Zm00001d014103 Zm00001d014357 Zm00001d014615 Zm00001d014841 Zm00001d014866 Zm00001d014867 Zm00001d015089 Zm00001d015179 Zm00001d015216 Zm00001d015456 Zm00001d015529 Zm00001d015596 Zm00001d016156 Zm00001d016176 Zm00001d016194 Zm00001d016424 Zm00001d016435 Zm00001d016905 Zm00001d017115 Zm00001d017149 Zm00001d017630 Zm00001d017889 Zm00001d018301
Zm00001d018562 Zm00001d018740 Zm00001d018955 Zm00001d019745 Zm00001d020118 Zm00001d020148 Zm00001d020657 Zm00001d020855 Zm00001d021007 Zm00001d021219 Zm00001d021460 Zm00001d021503 Zm00001d021562 Zm00001d021800 Zm00001d022146 Zm00001d022149 Zm00001d023256 Zm00001d023548 Zm00001d024113 Zm00001d024127 Zm00001d024795 Zm00001d025006 Zm00001d025095 Zm00001d025390 Zm00001d025394
Zm00001d025540 Zm00001d025615 Zm00001d025700 Zm00001d025723 Zm00001d027735 Zm00001d027849 Zm00001d027997 Zm00001d028030 Zm00001d028031 Zm00001d028521 Zm00001d028877 Zm00001d029362 Zm00001d029398 Zm00001d029609 Zm00001d029959 Zm00001d030169 Zm00001d030369 Zm00001d030562 Zm00001d031020 Zm00001d031125 Zm00001d031359 Zm00001d031483 Zm00001d031598 Zm00001d031685 Zm00001d031713
Zm00001d032255 Zm00001d032747 Zm00001d032792 Zm00001d032988 Zm00001d033026 Zm00001d033219 Zm00001d033237 Zm00001d033430 Zm00001d033433 Zm00001d033436 Zm00001d033440 Zm00001d033442 Zm00001d033882 Zm00001d033907 Zm00001d034316 Zm00001d035143 Zm00001d035148 Zm00001d035282 Zm00001d035488 Zm00001d035585 Zm00001d035848 Zm00001d035883 Zm00001d036295 Zm00001d036537 Zm00001d036613
Zm00001d037135 Zm00001d037645 Zm00001d037739 Zm00001d037931 Zm00001d038520 Zm00001d038867 Zm00001d039493 Zm00001d039824 Zm00001d039953 Zm00001d040104 Zm00001d040115 Zm00001d040122 Zm00001d040679 Zm00001d040708 Zm00001d040753 Zm00001d041051 Zm00001d041328 Zm00001d041529 Zm00001d041574 Zm00001d041826 Zm00001d042561 Zm00001d042562 Zm00001d042563 Zm00001d042568 Zm00001d042681
Zm00001d042835 Zm00001d043106 Zm00001d043284 Zm00001d043714 Zm00001d043804 Zm00001d043979 Zm00001d044011 Zm00001d044115 Zm00001d044284 Zm00001d045018 Zm00001d045071 Zm00001d045344 Zm00001d045350 Zm00001d045368 Zm00001d045633 Zm00001d045822 Zm00001d046466 Zm00001d046473 Zm00001d046849 Zm00001d046854 Zm00001d046954 Zm00001d047374 Zm00001d047430 Zm00001d047445 Zm00001d047798
Zm00001d048010 Zm00001d048872 Zm00001d048996 Zm00001d049033 Zm00001d049206 Zm00001d049231 Zm00001d049250 Zm00001d050228 Zm00001d050296 Zm00001d050933 Zm00001d051089 Zm00001d051189 Zm00001d051341 Zm00001d051473 Zm00001d051853 Zm00001d052042 Zm00001d052421 Zm00001d052467 Zm00001d052832 Zm00001d052833 Zm00001d052916 Zm00001d053088 Zm00001d053363 Zm00001d053366 Zm00001d053770

EC_3 hydrolases (341):
LOC100037765, LOC100174972, LOC100191189, LOC100191221, LOC100191230, LOC100191359, LOC100191380, LOC100191390, LOC100191454, LOC100191488, LOC100191502, LOC100191620, LOC100191753, LOC100191902, LOC100192000, LOC100192029, LOC100192039, LOC100192534, LOC100192871, LOC100192939, LOC100193473, LOC100193762, LOC100193802, LOC100193937, LOC100194076,
LOC100194176, LOC100216736, LOC100216764, LOC100216811, LOC100216996, LOC100217111, LOC100217293, LOC100272244, LOC100272379, LOC100272642, LOC100272705, LOC100272735, LOC100272777, LOC100272893, LOC100272949, LOC100273044, LOC100273101, LOC100273173, LOC100273291, LOC100273408, LOC100273476, LOC100273574, LOC100273711, LOC100273736, LOC100273823,
LOC100273895, LOC100274208, LOC100274254, LOC100274288, LOC100276060, LOC100276629, LOC100278152, LOC100279206, LOC100279267, LOC100279283, LOC100279291, LOC100279348, LOC100279614, LOC100279797, LOC100279909, LOC100279948, LOC100279952, LOC100280081, LOC100280148, LOC100280301, LOC100280441, LOC100280695, LOC100280786, LOC100280934, LOC100281061,
LOC100281068, LOC100281282, LOC100281428, LOC100281613, LOC100281757, LOC100281760, LOC100281863, LOC100281886, LOC100282053, LOC100282064, LOC100282076, LOC100282205, LOC100282322, LOC100282388, LOC100282438, LOC100282589, LOC100282607, LOC100282871, LOC100282964, LOC100283011, LOC100283045, LOC100283048, LOC100283442, LOC100283556, LOC100283689,
LOC100283815, LOC100283840, LOC100283875, LOC100283955, LOC100283978, LOC100283993, LOC100284066, LOC100284235, LOC100284486, LOC100284545, LOC100284659, LOC100284665, LOC100284735, LOC100284739, LOC100284785, LOC100284797, LOC100284860, LOC100284904, LOC100284911, LOC100285007, LOC100285031, LOC100285045, LOC100285105, LOC100285112, LOC100285163,
LOC100285202, LOC100285393, LOC100285523, LOC100285851, LOC100285866, LOC100285881, LOC100381419, LOC100381613, LOC100381855, LOC100381888, LOC100382061, LOC100382387, LOC100382416, LOC100382447, LOC100383100, LOC100383183, LOC100383236, LOC100383770, LOC100383913, LOC100384246, LOC100384311, LOC100384792, LOC100384804, LOC100501315, LOC100501436,
LOC100501744, LOC100502286, LOC100502325, LOC100502335, LOC103625882, LOC103626303, LOC103626306, LOC103626358, LOC103626543, LOC103626841, LOC103626843, LOC103626848, LOC103627458, LOC103628171, LOC103629436, LOC103629730, LOC103629732, LOC103629733, LOC103629734, LOC103629735, LOC103629743, LOC103630292, LOC103630319, LOC103630392, LOC103631003,
LOC103631224, LOC103631311, LOC103631337, LOC103631366, LOC103632254, LOC103632346, LOC103632812, LOC103632867, LOC103632868, LOC103632915, LOC103633263, LOC103633264, LOC103633299, LOC103633625, LOC103634165, LOC103634608, LOC103634742, LOC103635045, LOC103635108, LOC103635503, LOC103635596, LOC103635865, LOC103636041, LOC103636107, LOC103636298,
LOC103636570, LOC103637240, LOC103638024, LOC103638174, LOC103638195, LOC103638230, LOC103638390, LOC103639013, LOC103639025, LOC103639107, LOC103639137, LOC103639320, LOC103639332, LOC103639786, LOC103639883, LOC103640380, LOC103640688, LOC103640849, LOC103641022, LOC103641409, LOC103641412, LOC103641571, LOC103642205, LOC103642481, LOC103642716,
LOC103642814, LOC103642992, LOC103643125, LOC103643478, LOC103643865, LOC103644573, LOC103646079, LOC103646230, LOC103646387, LOC103647003, LOC103647311, LOC103647433, LOC103647520, LOC103647554, LOC103647598, LOC103647733, LOC103647945, LOC103647994, LOC103648261, LOC103648316, LOC103648337, LOC103649327, LOC103649476, LOC103650330, LOC103650331,
LOC103650610, LOC103650940, LOC103651730, LOC103652277, LOC103652392, LOC103652719, LOC103652987, LOC103653268, LOC103653359, LOC103653537, LOC103654305, LOC103654866, LOC103654957, LOC103654990, LOC109939895, LOC111591355, LOC124174297, LOC541679, LOC541703, LOC542217, LOC542414, LOC542474, LOC542561, LOC542684, LOC732772,
LOC732807, Zm00001d000062, Zm00001d000355, Zm00001d003044, Zm00001d003045, Zm00001d003316, Zm00001d004080, Zm00001d004646, Zm00001d005162, Zm00001d005192, Zm00001d005375, Zm00001d005381, Zm00001d005436, Zm00001d005913, Zm00001d005974, Zm00001d006047, Zm00001d006262, Zm00001d012449, Zm00001d014590, Zm00001d015129, Zm00001d015315, Zm00001d015820, Zm00001d015872, Zm00001d016460, Zm00001d016480,
Zm00001d017233, Zm00001d019006, Zm00001d019144, Zm00001d019611, Zm00001d020327, Zm00001d021229, Zm00001d022036, Zm00001d022297, Zm00001d022528, Zm00001d022633, Zm00001d025428, Zm00001d027745, Zm00001d027773, Zm00001d028378, Zm00001d028595, Zm00001d029154, Zm00001d031137, Zm00001d031254, Zm00001d031932, Zm00001d034775, Zm00001d036608, Zm00001d036819, Zm00001d036998, Zm00001d038848, Zm00001d039228,
Zm00001d039229, Zm00001d039655, Zm00001d039668, Zm00001d040590, Zm00001d042150, Zm00001d043048, Zm00001d044177, Zm00001d045228, Zm00001d045708, Zm00001d045709, Zm00001d046377, Zm00001d046861, Zm00001d049109, Zm00001d050717, Zm00001d051466, Zm00001d053539

EC_4 lyases (46):
Zm00001d042538 LOC103637527 Zm00001d008712 LOC100283618 CPPS2 LOC103639328 LOC103655286 LOC100502020 LOC732811 LOC103636497 LOC100274470 LOC100279580 LOC103632673 LOC103634723 LOC103652411 Zm00001d036945 LOC109943306 LOC100284402 LOC100193367 LOC100282599 Zm00001d029108 LOC103641187 LOC103631112 LOC100194175 LOC100274033
LOC103636435 Zm00001d024479 LOC109939990 LOC103636493 LOC100284578 LOC103634688 LOC103636491 LOC100383381 LOC103640304 LOC100274166 Zm00001d027249 LOC109943181 Zm00001d030379 Zm00001d007399 Zm00001d020933 LOC103636494 LOC542316 LOC100283635 Zm00001d029115 Zm00001d041448 LOC103636496

EC_5 isomerases (29):
LOC100192934, LOC100193083, LOC100194050, LOC100194128, LOC100194385, LOC100216940, LOC100277287, LOC100280015, LOC100282201, LOC100381658, LOC103628489, LOC103629210, LOC103630032, LOC103634611, LOC103634744, LOC103651775, LOC103651898, LOC542578, Zm00001d009835, Zm00001d015315, Zm00001d015398, Zm00001d018021, Zm00001d026071, Zm00001d029307, Zm00001d030216,
Zm00001d033237, Zm00001d036858, Zm00001d039861, Zm00001d043918

EC_6 ligases (12):
- LOC100383523 (putative AMP-dependent synthetase and ligase superfamily protein)
- LOC100281457 (uncharacterized LOC100281457)
- LOC103630809 (pentatricopeptide repeat-containing protein, mitochondrial-like)
- LOC542520 (glutamine synthetase 6)
- Zm00001d027762
- LOC100279270 (uncharacterized LOC100279270)
- LOC103632349 (long chain acyl-CoA synthetase 4)
- Zm00001d031241
- LOC100281785 (uncharacterized LOC100281785)
- Zm00001d040296
- LOC103641258 (ubiquitin carboxyl-terminal hydrolase MINDY-2)
- LOC100279708 (folylpolyglutamate synthase pseudogene)

MapMan bin: Enzyme classification
Identifier: 50
Child terms with annotated genes: Enzyme classification > EC_1 oxidoreductases (452); Enzyme classification > EC_2 transferases (875); Enzyme classification > EC_3 hydrolases (341); Enzyme classification > EC_4 lyases (46); Enzyme classification > EC_5 isomerases (29); Enzyme classification > EC_6 ligases (12)
